nitric oxide biosynthesis II (mammals)

Organism: Phaseolus vulgaris
Source: CommonbeanCyc enzyme list, placed on PMN pathways by enzyme name (computationally predicted pathway/genome database)

Reactions in order:
1. 2 L-arginine + 3 NADPH + H+ + 4 dioxygen => 2 L-citrulline + 2 nitric oxide + 3 NADP+ + 4 H2O (EC 1.14.13.39; NITRIC-OXIDE-SYNTHASE-RXN)
   enzyme: nitric oxide synthase, encoded by Phvul.011G030900, Phvul.001G128000, Phvul.011G015300
   follows step 3
2. L-aspartate + L-citrulline + ATP => H+ + L-arginino-succinate + diphosphate + AMP (EC 6.3.4.5; ARGSUCCINSYN-RXN)
   enzyme: argininosuccinate synthase, encoded by Phvul.003G209766, Phvul.003G209832
3. L-arginino-succinate => L-arginine + fumarate (EC 4.3.2.1; ARGSUCCINLYA-RXN)
   enzyme: argininosuccinate lyase, encoded by Phvul.002G296600, Phvul.009G036600

Genes (7): Phvul.011G030900, Phvul.001G128000, Phvul.011G015300, Phvul.003G209766, Phvul.003G209832, Phvul.002G296600, Phvul.009G036600

Identifier: PWY-4983
Synonyms: L-citrulline-NO cycle; L-citrulline-nitric oxide cycle
Pathway class: L-arginine Degradation; Nitric Oxide Biosynthesis; L-arginine Biosynthesis
Evidence in the reference record: computational

Summary (from the reference record of this pathway):
General background: The metabolism of L-arginine comprises various pathways that overlap and interconnect with each other such as the arginine biosynthesis II (acetyl cycle), urea cycle and the citrulline-nitric oxide cycle (this pathway). Nitric oxide (NO), the main product of this cycle, has been established for some time as a unique type of biological messenger in animal cells [PMID 17513437]. Moreover, also plants have been shown to produce NO in a variety of biochemical and chemical processes. NO has been reported to play an important role in signal transduction pathways and is included in such vital physiological responses as modulation of hormonal, wounding and defense responses, and regulation of cell death [PMID 11286923] [PMID 15231269]. About the pathway: The biosynthesis of NO in both plants and animals is primarily catalyzed by nitric oxide synthase (NOS). The debate whether or not NOS exists and operates in plants is ongoing. However, a nitric oxide synthase (AtNOS1) producing NO while converting L-arginine to citrulline has been identified and partially characterized in Arabidopsis thaliana [PMID 14526079]. Nevertheless, the controversies about the enzyme [PMID 17030145] demands further investigation to shed light on biosynthesis and regulation of NO production in plants. Argininosuccinate synthetase (ASS, EC 6.3.4.5) catalyses the condensation of citrulline and aspartate to form argininosuccinate, the immediate precursor of arginine. This enzyme has not yet been identified in Arabidopsis thaliana but the presence of argininosuccinate in Arabidopsis substantiates the existence of the reaction. The final step, the reversible conversion of argininosuccinate to arginate and fumarate catalyzed by the argininosuccinate lyase has been demonstrated in Arabidopsis; the enzyme was partially purified and characterized from Arabidopsis leaves [PMID 17651442]. This enzyme, together with argininosuccinate synthetase is also constituent of the arginine biosynthesis and the urea cycle indicating the complex regulation of these pathways in plants.
